Organism: Hordeum vulgare
Source: MapMan bin assignment (PLAZA 5.0)

Component VPS51/UNH (1):
Horvu_MOREX_4H01G071800

Component VPS52/POK (2):
Horvu_MOREX_1H01G272500, Horvu_MOREX_5H01G419600

Component VPS53/HIT1 (1):
Horvu_MOREX_3H01G547800

Component VPS54 (1):
Horvu_MOREX_2H01G057300

Component Syndetin-like (1):
Horvu_MOREX_1H01G336700

MapMan bin: Vesicle trafficking > post-Golgi trafficking > vesicle tethering > GARP/EARP complexes
Identifier: 22.3.4.8
Parent bin: Vesicle trafficking > post-Golgi trafficking > vesicle tethering
Child terms with annotated genes: Vesicle trafficking > post-Golgi trafficking > vesicle tethering > GARP/EARP complexes > component VPS51/UNH (1); Vesicle trafficking > post-Golgi trafficking > vesicle tethering > GARP/EARP complexes > component VPS52/POK (2); Vesicle trafficking > post-Golgi trafficking > vesicle tethering > GARP/EARP complexes > component VPS53/HIT1 (1); Vesicle trafficking > post-Golgi trafficking > vesicle tethering > GARP/EARP complexes > GARP-specific component VPS54 (1); Vesicle trafficking > post-Golgi trafficking > vesicle tethering > GARP/EARP complexes > EARP-specific component Syndetin-like (1)
